Proline degradation in Terrihabitans soli IZ6

Genome GCF_014191545.1 (Alphaproteobacteria); 2 of 2 orthologous groups present.

- AdhE, Succinate-semialdehyde dehydrogenase (COG1012; EC 1.2.1.16): IZ6_RS00685 (WP_222876117.1, 498 aa), IZ6_RS01670 (WP_222876296.1, 457 aa), IZ6_RS03430 (WP_222876614.1, 464 aa), IZ6_RS11255 (WP_222875147.1, 460 aa), IZ6_RS14730 (WP_222875789.1, 479 aa)
  (1) succinate semialdehyde + NADP(+) + H2O = succinate + NADPH + 2 H(+). (2) succinate semialdehyde + NAD(+) + H2O = succinate + NADH + 2 H(+)
- PutA, Proline dehydrogenase (COG0506; EC 1.5.5.2): IZ6_RS02620 (WP_222876468.1, 1027 aa)
  L-proline + a quinone = (S)-1-pyrroline-5-carboxylate + a quinol + H(+)
